Organism: Zea mays

Ligands in cell-cell communication lists:
1. LOC100272556: listed by PlantPhoneDB; from orthologs

Receptor: A0A3L6DWT7